A KEGG organism pathway
Organism: Ciconia boyciana (Oriental stork) (Eukaryotes > Animals > Birds > other Neoaves)
The steps and any description are KEGG's general ones. This genome's genes are matched to them by orthology.
Only part of this genome's gene assignments is listed here.

## Reaction sequence 1 (genes listed for only part of it)
1. L-Aspartate => Iminoaspartate. L-Aspartate + NAD+ <=> Iminoaspartate + NADH + H+ (R07410, EC 1.4.1.21). Catalysed by aspartate dehydrogenase: ASPDH (140644644). Alternatively: L-Aspartate + NADP+ <=> Iminoaspartate + NADPH + H+ (R07407, EC 1.4.1.21). Catalysed by aspartate dehydrogenase: ASPDH.
2. Iminoaspartate => Quinolinate. Reaction R04292.
3. Quinolinate => Nicotinate D-ribonucleotide. Nicotinate D-ribonucleotide + Diphosphate + CO2 <=> Quinolinate + 5-Phospho-alpha-D-ribose 1-diphosphate (R03348, EC 2.4.2.19). Catalysed by nicotinate-nucleotide pyrophosphorylase (carboxylating): QPRT (140645647).
4. Nicotinate D-ribonucleotide <=> Deamino-NAD+. ATP + Nicotinate D-ribonucleotide <=> Diphosphate + Deamino-NAD+ (R03005, EC 2.7.7.1, 2.7.7.18). Catalysed by nicotinamide mononucleotide adenylyltransferase: NMNAT3 (140654367), NMNAT2 (140654451), NMNAT1 (140661743).
5. Deamino-NAD+ => NAD+. ATP + Deamino-NAD+ + L-Glutamine + H2O <=> AMP + Diphosphate + NAD+ + L-Glutamate (R00257, EC 6.3.5.1). Catalysed by NAD+ synthase (glutamine-hydrolysing): NADSYN1 (140652586).

## Further reactions
Nicotinate D-ribonucleotide <=> Nicotinate. Nicotinate D-ribonucleotide + Diphosphate + ADP + Orthophosphate <=> Nicotinate + 5-Phospho-alpha-D-ribose 1-diphosphate + ATP + H2O + H+ (R01724, EC 6.3.4.21). Catalysed by nicotinate phosphoribosyltransferase: NAPRT (140647324).
Nicotinate D-ribonucleotide => Nicotinate D-ribonucleoside. Nicotinate D-ribonucleotide + H2O <=> Nicotinate D-ribonucleoside + Orthophosphate (R03346, EC 3.1.3.5). Catalysed by 5'-nucleotidase: 140643944, NT5C1B (140650340), 140653440, NT5C2 (140655537), NT5M (140658808), NT5C (140660339), NT5C1A (140662058); 5'-nucleotidase: NT5E (140648925).
Nicotinate D-ribonucleoside <=> Nicotinate. Nicotinate D-ribonucleoside + Orthophosphate <=> Nicotinate + alpha-D-Ribose 1-phosphate + H+ (R02295, EC 2.4.2.1). Catalysed by purine-nucleoside phosphorylase: PNP (140645808), 140656972.
Nicotinate D-ribonucleoside => Nicotinate D-ribonucleotide. Nicotinate D-ribonucleotide + ADP <=> Nicotinate D-ribonucleoside + ATP (R03347, EC 2.7.1.173). Catalysed by nicotinamide/nicotinate riboside kinase: NMRK2 (140643670), NMRK1 (140650541), 140655378.
Deamino-NAD+ => Nicotinate D-ribonucleotide. Deamino-NAD+ + H2O <=> AMP + Nicotinate D-ribonucleotide (R03004, EC 3.6.1.22, 3.6.1.9). Catalysed by ectonucleotide pyrophosphatase/phosphodiesterase family member 1/3: ENPP1 (140649127), ENPP3 (140649128); NAD+ diphosphatase: NUDT12 (140651241), NUDT13 (140656213).
NAD+ => Nicotinamide. NAD+ + H2O <=> Nicotinamide + ADP-ribose (R00102, EC 3.2.2.6). Catalysed by ADP-ribosyl cyclase 1: CD38 (140652542); ADP-ribosyl cyclase 2: BST1 (140652541); NAD(+) hydrolase SARM1: SARM1 (140660929).
Nicotinamide => 1-Methylnicotinamide. S-Adenosyl-L-methionine + Nicotinamide + H+ <=> S-Adenosyl-L-homocysteine + 1-Methylnicotinamide (R01269, EC 2.1.1.1). Catalysed by nicotinamide N-methyltransferase: NNMT (140661824).
1-Methylnicotinamide => N1-Methyl-4-pyridone-5-carboxamide. 1-Methylnicotinamide + Oxygen + H2O <=> N1-Methyl-4-pyridone-5-carboxamide + Hydrogen peroxide + H+ (R04085, EC 1.2.3.1). Catalysed by aldehyde oxidase: AOX1 (140657295).
1-Methylnicotinamide => N1-Methyl-2-pyridone-5-carboxamide. 1-Methylnicotinamide + Oxygen + H2O <=> N1-Methyl-2-pyridone-5-carboxamide + Hydrogen peroxide + H+ (R08408, EC 1.2.3.1). Catalysed by aldehyde oxidase: AOX1.
NAD+ => Nicotinamide D-ribonucleotide. NAD+ + H2O <=> AMP + Nicotinamide D-ribonucleotide (R00103, EC 3.6.1.22, 3.6.1.9). Catalysed by ectonucleotide pyrophosphatase/phosphodiesterase family member 1/3: ENPP1, ENPP3; NAD+ diphosphatase: NUDT12, NUDT13.
Nicotinamide D-ribonucleotide <=> NAD+. ATP + Nicotinamide D-ribonucleotide <=> Diphosphate + NAD+ (R00137, EC 2.7.7.1, 2.7.7.18). Catalysed by nicotinamide mononucleotide adenylyltransferase: NMNAT3, NMNAT2, NMNAT1.
NAD+ => NADP+. ATP + NAD+ <=> ADP + NADP+ (R00104, EC 2.7.1.23). Catalysed by NAD+ kinase: NADK2 (140650538), NADK (140661491).
NADP+ => Nicotinamide. NADP+ + Nicotinate <=> Nicotinamide + Nicotinic acid adenine dinucleotide phosphate (R00119, EC 2.4.99.20). Catalysed by ADP-ribosyl cyclase 1: CD38; ADP-ribosyl cyclase 2: BST1.
NAD+ => Nicotinamide. NAD+ + Histone N6-acetyl-L-lysine + H2O <=> Nicotinamide + Histone-L-lysine + O-Acetyl-ADP-ribose + H+ (R10633, EC 2.3.1.286). Catalysed by NAD-dependent protein deacetylase sirtuin 1: SIRT1 (140655295); NAD-dependent protein deacetylase sirtuin 2: SIRT2 (140645386); NAD-dependent protein deacetylase sirtuin 3: SIRT3 (140652857); NAD-dependent protein deacetylase/lipoamidase sirtuin 4: SIRT4 (140660133); NAD-dependent protein deacetylase sirtuin 5: SIRT5 (140648025); NAD-dependent protein deacetylase sirtuin 6: SIRT6 (140643693).
NAD+ => Nicotinamide. NAD+ + Protein N6-acetyl-L-lysine + H2O <=> Nicotinamide + Protein lysine + O-Acetyl-ADP-ribose + H+ (R10634, EC 2.3.1.286). Catalysed by NAD-dependent protein deacetylase sirtuin 1: SIRT1; NAD-dependent protein deacetylase sirtuin 2: SIRT2; NAD-dependent protein deacetylase sirtuin 3: SIRT3; NAD-dependent protein deacetylase/lipoamidase sirtuin 4: SIRT4; NAD-dependent protein deacetylase sirtuin 5: SIRT5; NAD-dependent protein deacetylase sirtuin 6: SIRT6.
NAD+ <=> NADP+. NADPH + NAD+ + H+ <=> NADP+ + NADH + H+ (R13176, EC 7.1.1.1). Catalysed by proton-translocating NAD(P)+ transhydrogenase: NNT (140650502).
Nicotinamide D-ribonucleotide <=> Nicotinamide. Nicotinamide D-ribonucleotide + Diphosphate <=> Nicotinamide + 5-Phospho-alpha-D-ribose 1-diphosphate (R01271, EC 2.4.2.12). Catalysed by nicotinamide phosphoribosyltransferase: NAMPT (140650770).
Nicotinamide D-ribonucleotide => Nicotinamide-beta-riboside. Nicotinamide D-ribonucleotide + H2O <=> Nicotinamide-beta-riboside + Orthophosphate (R02323, EC 3.1.3.5). Catalysed by 5'-nucleotidase: 140643944, NT5C1B, 140653440, NT5C2, NT5M, NT5C, NT5C1A; 5'-nucleotidase: NT5E.
Nicotinamide-beta-riboside <=> Nicotinamide. Nicotinamide-beta-riboside + Orthophosphate <=> Nicotinamide + alpha-D-Ribose 1-phosphate (R02294, EC 2.4.2.1). Catalysed by purine-nucleoside phosphorylase: PNP, 140656972.
Nicotinamide-beta-riboside => Nicotinamide D-ribonucleotide. ATP + Nicotinamide-beta-riboside <=> ADP + Nicotinamide D-ribonucleotide (R02324, EC 2.7.1.22). Catalysed by nicotinamide/nicotinate riboside kinase: NMRK2, NMRK1, 140655378.

This pathway is Nicotinate and nicotinamide metabolism - Ciconia boyciana (Oriental stork).
KEGG pathway cboy00760
Class: Metabolism > Metabolism of cofactors and vitamins

## Modules complete in this genome
NAD biosynthesis, tryptophan => quinolinate => NAD (M00912)
